Organism: Calocera viscosa TUFC12733. Proteins placed by automatic annotation (unreviewed entries).

Sub-pathway: sirohydrochlorin from precorrin-2
Step 1 of 1: precorrin-2 dehydrogenase (EC 1.3.1.76). Genes: CALVIDRAFT_537451 (A0A167M2Q4)
  precorrin-2 + NAD(+) = sirohydrochlorin + NADH + 2 H(+) [RHEA:15613]

Pathway: siroheme biosynthesis (porphyrin-containing compound metabolism) in Calocera viscosa TUFC12733.
